Tetrahydrofolate biosynthesis in Propithecus coquereli

Class: Cofactor biosynthesis. Proteins placed by automatic annotation (unreviewed entries).

Sub-pathway: 5,6,7,8-tetrahydrofolate from 7,8-dihydrofolate
Step 1 of 1: dihydrofolate reductase (EC 1.5.1.3). Genes: ENSPCOG00000010819.1 (A0A2K6EPG3), ENSPCOG00000024489.1 (A0A2K6GEB0)
  (6S)-5,6,7,8-tetrahydrofolate + NADP(+) = 7,8-dihydrofolate + NADPH + H(+) [RHEA:15009]
